Organism: Mimulus guttatus
Source: PlantRegMap
Method: promoter motif matches that lie in conserved elements or pass the FunTFBS conservation filter

Targets with a motif in a conserved element (37):
Migut.A00353, Migut.A00410, Migut.B00224, Migut.B00804, Migut.B01337, Migut.B01829, Migut.C00411, Migut.C00473, Migut.C00595, Migut.D00437, Migut.D01439, Migut.D02534, Migut.E00145, Migut.E00930, Migut.E01020, Migut.F01427, Migut.G00119, Migut.H00250, Migut.H01941, Migut.I00180, Migut.I00720, Migut.J00102, Migut.J01197, Migut.L00772, Migut.L00950,
Migut.L01309, Migut.L01815, Migut.M00933, Migut.M00939, Migut.M01413, Migut.M01742, Migut.N00894, Migut.N01788, Migut.N02404, Migut.N02575, Migut.O00410, Migut.O00489

Regulon: Migut.N02542 targets
